Ubiquinone biosynthesis in Methylomonas denitrificans

Class: Cofactor biosynthesis. Proteins placed by automatic annotation (unreviewed entries).

Member: chorismate lyase (EC 4.1.3.40). Genes: ubiC (JT25_000290, A0A140E3G3)
  chorismate = 4-hydroxybenzoate + pyruvate [RHEA:16505]
Member: 4-hydroxybenzoate polyprenyltransferase (EC 2.5.1.39). Genes: ubiA (JT25_010785, A0A126T4H3)
  all-trans-octaprenyl diphosphate + 4-hydroxybenzoate = 4-hydroxy-3-(all-trans-octaprenyl)benzoate + diphosphate [RHEA:27782]
Member: 2-methoxy-6-polyprenyl-1,4-benzoquinol methylase (EC 2.1.1.201); demethylmenaquinone methyltransferase (EC 2.1.1.163). Genes: ubiE (JT25_005885, A0A126T1R7)
  a 2-methoxy-6-(all-trans-polyprenyl)benzene-1,4-diol + S-adenosyl-L-methionine = a 5-methoxy-2-methyl-3-(all-trans-polyprenyl)benzene-1,4-diol + S-adenosyl-L-homocysteine + H(+) [RHEA:28286]
  a 2-demethylmenaquinol + S-adenosyl-L-methionine = a menaquinol + S-adenosyl-L-homocysteine + H(+) [RHEA:42640]
Member: 4-hydroxy-3-polyprenylbenzoate decarboxylase (EC 4.1.1.98). Genes: ubiD (JT25_007840, A0A126T2V6)
  a 4-hydroxy-3-(all-trans-polyprenyl)benzoate + H(+) = a 2-(all-trans-polyprenyl)phenol + CO2 [RHEA:41680]
Member: 3-demethylubiquinol 3-O-methyltransferase (EC 2.1.1.64); 2-polyprenyl-6-hydroxyphenol methylase (EC 2.1.1.222). Genes: ubiG (JT25_001410, A0A140E428)
  a 3-demethylubiquinol + S-adenosyl-L-methionine = a ubiquinol + S-adenosyl-L-homocysteine + H(+) [RHEA:44380]
  a 3-(all-trans-polyprenyl)benzene-1,2-diol + S-adenosyl-L-methionine = a 2-methoxy-6-(all-trans-polyprenyl)phenol + S-adenosyl-L-homocysteine + H(+) [RHEA:31411]
Other members. Genes: ubiJ (JT25_005890, A0A126T1R4), ubiB (JT25_005895, A0A126T1S5), JT25_006350 (A0A126T202), ubiK (JT25_008325, A0A126T353), ubiF (JT25_019955, A0A140E5R3)
